L-arabinose degradation via L-ribulose in Kitasatospora kifunensis

Class: Carbohydrate degradation. Proteins placed by automatic annotation (unreviewed entries).

Sub-pathway: D-xylulose 5-phosphate from L-arabinose (bacterial route)
Step 1 of 3: L-arabinose isomerase (EC 5.3.1.4). Genes: araA (FHR34_007808, A0A7W7VZM3)
  beta-L-arabinopyranose = L-ribulose [RHEA:14821]
Step 2 of 3: ribulokinase (EC 2.7.1.16). Genes: araB (FHR34_007810, A0A7W7RB54)
  L-ribulose + ATP = L-ribulose 5-phosphate + ADP + H(+) [RHEA:22072]
  D-ribulose + ATP = D-ribulose 5-phosphate + ADP + H(+) [RHEA:17601]
